5-phospho-alpha-D-ribose 1-diphosphate biosynthesis in Sulfitobacter brevis

Class: Metabolic intermediate biosynthesis. Proteins placed by automatic annotation (unreviewed entries).

Sub-pathway: 5-phospho-alpha-D-ribose 1-diphosphate from D-ribose 5-phosphate (route I)
Step 1 of 1: ribose-phosphate diphosphokinase (EC 2.7.6.1). Genes: prs (SAMN04488523_101255, A0A1I1T2W9)
  D-ribose 5-phosphate + ATP = 5-phospho-alpha-D-ribose 1-diphosphate + AMP + H(+) [RHEA:15609]

Not placed at a step:
Member: phosphopentomutase (EC 5.4.2.7). Genes: deoB (SAMN04488523_104297, A0A1I1XA57)
  alpha-D-ribose 1-phosphate = D-ribose 5-phosphate [RHEA:18793]
  2-deoxy-alpha-D-ribose 1-phosphate = 2-deoxy-D-ribose 5-phosphate [RHEA:27658]
